Organism: Caenorhabditis elegans

Inferred computationally, by protein orthology, from the curated human pathway; names of forms and residue numbers follow that pathway's proteins.

Steps in order:

Step 1. TFAP2C translocates to the nucleus
Inputs: aptf-1 [cytosol]
Outputs: aptf-1 [nucleoplasm]
Inhibited by: TFAP2C:WWOX [cytosol]
Where:
  TFAP2C:WWOX = complex of aptf-1, WWOX (E04F6.15)
References, PMID: 15548692
Followed by: step 2

Step 2. AP-2 (TFAP2) transcription factors form homo- and heterodimers
Inputs: 2 TFAP2
Outputs: TFAP2 homo- and heterodimers
Compartment: nucleoplasm
Where:
  TFAP2 = any of Homologues of TFAP2A, Homologues of TFAP2B, aptf-1, Homologues of TFAP2D, Homologues of TFAP2E
  Homologues of TFAP2A = any of aptf-2, aptf-1, aptf-3, aptf-4
  Homologues of TFAP2B = any of aptf-2, aptf-1, aptf-3, aptf-4
  Homologues of TFAP2D = any of aptf-2, aptf-1, aptf-3, aptf-4
  Homologues of TFAP2E = any of aptf-2, aptf-1, aptf-3, aptf-4
  TFAP2 homo- and heterodimers = complex of 2 TFAP2
References, PMID: 1998122, 2010091
Followed by: step 3
Leads on, in another pathway, to: SUMOylation of TFAP2C with SUMO1

Step 3. TFAP2B homodimer binds YEATS4
Inputs: YEATS4 (Y105E8B.7) + TFAP2B homodimer
Outputs: TFAP2B homodimer:YEATS4
Compartment: nucleoplasm
Where:
  TFAP2B homodimer = complex of 2 Homologues of TFAP2B
  TFAP2B homodimer:YEATS4 = complex of YEATS4 (Y105E8B.7), TFAP2B homodimer
References, PMID: 16698963

Members (6): E04F6.15, Y105E8B.7, aptf-1, aptf-2, aptf-3, aptf-4

Pathway: Activation of the TFAP2 (AP-2) family of transcription factors
Reactome R-CEL-8866907; GO: positive regulation of transcription by RNA polymerase II (GO:0045944)

Part of: Transcriptional regulation by the AP-2 (TFAP2) family of transcription factors

References, PMID: 12586840, 1998122, 10497269, 16698963, 11744733, 11694877, 20525283, 2010091